Protein sumoylation in Plasmodium cynomolgi strain B

Class: Protein modification. Proteins placed by automatic annotation (unreviewed entries).

Other members. Genes: PCYB_126380 (K6ULW4), PCYB_146270 (K6UN63)
